A KEGG organism pathway
Organism: Prionailurus viverrinus (fishing cat) (Eukaryotes > Animals > Mammals > Carnivora)
The steps and any description are KEGG's general ones. This genome's genes are matched to them by orthology.

Reactions:
Sulfate <=> Adenylyl sulfate. ATP + Sulfate <=> Diphosphate + Adenylyl sulfate (R00529, EC 2.7.7.4). Catalysed by 3'-phosphoadenosine 5'-phosphosulfate synthase: PAPSS2 (125148243), PAPSS1 (125164068).
Adenylyl sulfate => 3'-Phosphoadenylyl sulfate. ATP + Adenylyl sulfate <=> ADP + 3'-Phosphoadenylyl sulfate (R00509, EC 2.7.1.25). Catalysed by 3'-phosphoadenosine 5'-phosphosulfate synthase: PAPSS2, PAPSS1.
3'-Phosphoadenylyl sulfate => Adenylyl sulfate. 3'-Phosphoadenylyl sulfate + H2O <=> Adenylyl sulfate + Orthophosphate (R00508, EC 3.1.3.7). Catalysed by 3'(2'), 5'-bisphosphate nucleotidase: BPNT1 (125155591); Golgi-resident PAP phosphatase: BPNT2 (125156233).
Sulfite => Sulfate. Sulfite + Oxygen + H2O <=> Sulfate + Hydrogen peroxide (R00533, EC 1.8.3.1). Catalysed by sulfite oxidase: SUOX (125170848).
Hydrogen sulfide => S-Sulfanylglutathione. Hydrogen sulfide + Glutathione + Quinone <=> S-Sulfanylglutathione + Hydroquinone (R11929, EC 1.8.5.8). Catalysed by eukaryotic sulfide quinone oxidoreductase: SQOR (125168454).
S-Sulfanylglutathione => Sulfite. S-Sulfanylglutathione + Oxygen + H2O <=> Glutathione + Sulfite (R08678, EC 1.13.11.18). Catalysed by sulfur dioxygenase: ETHE1 (125153006).
Methanethiol => Hydrogen sulfide. Methanethiol + Oxygen + H2O <=> Hydrogen sulfide + Formaldehyde + Hydrogen peroxide (R01851, EC 1.8.3.4). Catalysed by methanethiol oxidase: SELENBP1 (125159512).
Thiosulfate => Sulfite. Thiosulfate + Cyanide ion <=> Sulfite + Thiocyanate (R01931, EC 2.8.1.1). Catalysed by thiosulfate/3-mercaptopyruvate sulfurtransferase: TST (125170029), MPST (125170030).

This pathway is Sulfur metabolism - Prionailurus viverrinus (fishing cat).
KEGG pathway pviv00920
Class: Metabolism > Energy metabolism

Sulfur is an essential element for life and the metabolism of organic sulfur compounds plays an important role in the global sulfur cycle. Sulfur occurs in various oxidation states ranging from +6 in sulfate to -2 in sulfide (H2S). Sulfate reduction can occur in both an energy consuming assimilatory pathway and an energy producing dissimilatory pathway. The assimilatory pathway, which is found in a wide range of organisms, produces reduced sulfur compounds for the biosynthesis of S-containing amino acids and does not lead to direct excretion of sulfide. In the dissimilatory pathway, which is restricted to obligatory anaerobic bacterial and archaeal lineages, sulfate (or sulfur) is the terminal electron acceptor of the respiratory chain producing large quantities of inorganic sulfide. Both pathways start from the activation of sulfate by reaction with ATP to form adenylyl sulfate (APS). In the assimilatory pathway APS is converted to 3'-phosphoadenylyl sulfate (PAPS) and then reduced to sulfite, and sulfite is further reduced to sulfide by the assimilatory sulfite reductase. In the dissimilatory pathway APS is directly reduced to sulfite, and sulfite is further reduced to sulfide by the dissimilatory sulfite reductase. The capacity for oxidation of sulfur is quite widespread among bacteria and archaea, comprising phototrophs and chemolithoautotrophs. The SOX (sulfur-oxidation) system is a well-known sulfur oxidation pathway and is found in both photosynthetic and non-photosynthetic sulfur-oxidizing bacteria. Green sulfur bacteria and purple sulfur bacteria carry out anoxygenic photosynthesis with reduced sulfur compounds such as sulfide and elemental sulfur, as well as thiosulfate (in some species with the SOX system), as the electron donor for photoautotrophic growth. In some chemolithoautotrophic sulfur oxidizers (such as Thiobacillus denitrificans), it has been suggested that dissimilatory sulfur reduction enzymes operate in the reverse direction, forming a sulfur oxidation pathway from sulfite to APS and then to sulfate.
